Fructose and mannose metabolism in Streptococcus dysgalactiae subsp equisimilis SK1250
Subsystem of AGORA2 Streptococcus dysgalactiae subsp equisimilis SK1250, a genome-scale metabolic model of Streptococcus dysgalactiae subsp equisimilis SK1250, version 2.01. It holds 15 reactions and 21 genes.

1. ATP:erythritol 4-phosphotransferase
   ATP + Erythritol <-> ADP + D-Erythritol 4-phosphate  (cytosol)
   Genes: WP_003052247.1 or HMPREF9963_RS09555

2. Fructose-2, 6-Bisphosphate 2-Phosphatase, EC 3.1.3.46
   beta-D-fructofuranose 2,6-bisphosphate(4-) + Water -> D-Fructose 6-phosphate + hydrogenphosphate  (cytosol)
   Genes: HMPREF9963_RS05455
   KEGG R02731; MetaNetX MNXR99466

3. ADP:D-fructose-6-phosphate 1-phosphotransferase
   ADP + D-Fructose 6-phosphate <-> AMP + D-Fructose 1,6-bisphosphate + proton  (cytosol)
   Genes: rbsK [WP_003061715.1] or HMPREF9963_RS08825

4. ITP:D-fructose-6-phosphate 1-phosphotransferase
   D-Fructose 6-phosphate + ITP(3-) <-> D-Fructose 1,6-bisphosphate + proton + IDP(3-)  (cytosol)
   Genes: HMPREF9963_RS02125

5. mannitol-1-phosphate 5-dehydrogenase, EC 1.1.1.17
   D-Mannitol 1-phosphate + Nicotinamide adenine dinucleotide <-> D-Fructose 6-phosphate + proton + Nicotinamide adenine dinucleotide - reduced  (cytosol)
   MetaNetX MNXR83262

6. Mannose-6-Phosphate Isomerase, EC 5.3.1.8
   D-Mannose 6-phosphate <-> D-Fructose 6-phosphate  (cytosol)
   Genes: (HMPREF9963_RS06230 or HMPREF9963_RS10130) or WP_003062439.1
   KEGG R01819; MetaNetX MNXR101382

7. UTP:D-Fructose-6-Phosphate 1-Phosphotransferase
   D-Fructose 6-phosphate + UTP -> D-Fructose 1,6-bisphosphate + proton + UDP  (cytosol)
   Genes: HMPREF9963_RS02125
   MetaNetX MNXR105312

8. Fucokinase, EC 2.7.1.52
   ATP + L-fucose -> ADP + L-Fucose 1-phosphate + proton  (cytosol)
   Genes: HMPREF9963_RS05390 or pfkB [WP_003056325.1]
   MetaNetX MNXR99595

9. salicylaldehyde:NAD+ oxidoreductase
   Water + Nicotinamide adenine dinucleotide + Salicylaldehyde <-> 2 proton + Nicotinamide adenine dinucleotide - reduced + Salicylic acid, o-Hydroxybenzoic acid  (cytosol)
   Genes: HMPREF9963_RS06525 or WP_003062217.1

10. xylose isomerase, EC 5.3.1.5
   D-glucose <-> D-Fructose  (cytosol)
   Genes: HMPREF9963_RS00575 or WP_003058262.1
   MetaNetX MNXR93649

11. Hexokinase (D-Fructose:ATP), EC 2.7.1.1, 2.7.1.4
   ATP + D-Fructose -> ADP + D-Fructose 6-phosphate + proton  (cytosol)
   Genes: HMPREF9963_RS10135 or WP_003054925.1
   KEGG R00867; MetaNetX MNXR100614

12. Ketohexokinase, EC 2.7.1.3
   ATP + D-Fructose -> ADP + D-Fructose 1-phosphate + proton  (cytosol)
   Genes: HMPREF9963_RS06665
   Rhea 18148; KEGG R00866; MetaNetX MNXR100936

13. D-Fructose 1-Phosphate D-Glyceraldehyde-3-Phosphate-Lyase, EC 4.1.2.13
   D-Fructose 1-phosphate <-> Dihydroxyacetone phosphate + D-Glyceraldehyde  (cytosol)
   Genes: HMPREF9963_RS02850 or HMPREF9963_RS02990
   Rhea 30854; KEGG R02568; MetaNetX MNXR99460

14. Triokinase, EC 2.7.1.28
   ATP + D-Glyceraldehyde -> ADP + Glyceraldehyde 3-phosphate + proton  (cytosol)
   Genes: HMPREF9963_RS02410
   KEGG R01059; MetaNetX MNXR104940

15. UTP:D-Tagatose 6-phosphate 1-phosphotransferase
   D-Tagatose 6-phosphate + UTP <-> proton + D-Tagatose 1,6-biphosphate + UDP  (cytosol)
   Genes: HMPREF9963_RS02125

Genes: rbsK, HMPREF9963_RS08825, WP_003052247.1, HMPREF9963_RS09555, HMPREF9963_RS02850, HMPREF9963_RS02990, HMPREF9963_RS05455, HMPREF9963_RS05390, pfkB, HMPREF9963_RS10135, WP_003054925.1, HMPREF9963_RS02125, HMPREF9963_RS06665, HMPREF9963_RS06230, HMPREF9963_RS10130, WP_003062439.1, HMPREF9963_RS06525, WP_003062217.1, HMPREF9963_RS02410, HMPREF9963_RS00575, WP_003058262.1